# Peptidoglycan biosynthesis - Nguyenibacter sp. L1
KEGG pathway ngu00550
Organism: Nguyenibacter sp. L1 (Prokaryotes > Bacteria > Alphaproteobacteria > Nguyenibacter)
Projected from a reference pathway through KEGG orthologs, so not all of it need apply to this organism.
Class: Metabolism > Glycan biosynthesis and metabolism

Peptidoglycan is a macromolecule made of long aminosugar strands cross-linked by short peptides. It forms the cell wall in bacteria surrounding the cytoplasmic membrane. The glycan strands are typically comprised of repeating N-acetylglucosamine (GlcNAc) and N-acetylmuramic acid (MurNAc) disaccharides. Each MurNAc is linked to a peptide of three to five amino acid residues. Disaccharide subunits are first assembled on the cytoplasmic side of the bacterial membrane on a polyisoprenoid anchor (lipid I and II). Polymerization of disaccharide subunits by transglycosylases and cross-linking of glycan strands by transpeptidases occur on the other side of the membrane. Bacterial cell wall biosynthesis inhibitors form a major class of antibiotics.

[Reactions]
* UDP-N-acetyl-alpha-D-glucosamine => UDP-N-acetyl-3-(1-carboxyvinyl)-D-glucosamine. Phosphoenolpyruvate + UDP-N-acetyl-alpha-D-glucosamine <=> UDP-N-acetyl-3-(1-carboxyvinyl)-D-glucosamine + Orthophosphate (R00660, EC 2.5.1.7). Catalysed by UDP-N-acetylglucosamine 1-carboxyvinyltransferase: murA (QN315_10050).
* UDP-N-acetyl-3-(1-carboxyvinyl)-D-glucosamine => UDP-N-acetylmuramate. UDP-N-acetylmuramate + NAD+ <=> UDP-N-acetyl-3-(1-carboxyvinyl)-D-glucosamine + NADH + H+ (R03191, EC 1.3.1.98). Catalysed by UDP-N-acetylmuramate dehydrogenase: murB (QN315_17525).
* UDP-N-acetylmuramate => UDP-N-acetylmuramoyl-L-alanine. ATP + UDP-N-acetylmuramate + L-Alanine <=> ADP + Orthophosphate + UDP-N-acetylmuramoyl-L-alanine (R03193, EC 6.3.2.8). Catalysed by UDP-N-acetylmuramate--alanine ligase: murC (QN315_17530).
* UDP-N-acetylmuramoyl-L-alanine => UDP-N-acetylmuramoyl-L-alanyl-D-glutamate. ATP + UDP-N-acetylmuramoyl-L-alanine + D-Glutamate <=> ADP + Orthophosphate + UDP-N-acetylmuramoyl-L-alanyl-D-glutamate (R02783, EC 6.3.2.9). Catalysed by UDP-N-acetylmuramoylalanine--D-glutamate ligase: murD (QN315_17545).
* UDP-N-acetylmuramoyl-L-alanyl-gamma-D-glutamyl-L-lysine + D-Alanyl-D-alanine => UDPMurNAc(oyl-L-Ala-D-gamma-Glu-L-Lys-D-Ala-D-Ala). ATP + UDP-N-acetylmuramoyl-L-alanyl-gamma-D-glutamyl-L-lysine + D-Alanyl-D-alanine <=> ADP + Orthophosphate + UDPMurNAc(oyl-L-Ala-D-gamma-Glu-L-Lys-D-Ala-D-Ala) (R04573, EC 6.3.2.10). Catalysed by UDP-N-acetylmuramoyl-tripeptide--D-alanyl-D-alanine ligase: murF (QN315_17555).
* UDPMurNAc(oyl-L-Ala-D-gamma-Glu-L-Lys-D-Ala-D-Ala) + di-trans,poly-cis-Undecaprenyl phosphate => MurAc(oyl-L-Ala-D-gamma-Glu-L-Lys-D-Ala-D-Ala)-diphospho-undecaprenol. UDPMurNAc(oyl-L-Ala-D-gamma-Glu-L-Lys-D-Ala-D-Ala) + di-trans,poly-cis-Undecaprenyl phosphate <=> UMP + MurAc(oyl-L-Ala-D-gamma-Glu-L-Lys-D-Ala-D-Ala)-diphospho-undecaprenol (R05629, EC 2.7.8.13). Catalysed by phospho-N-acetylmuramoyl-pentapeptide-transferase: mraY (QN315_17550).
* MurAc(oyl-L-Ala-D-gamma-Glu-L-Lys-D-Ala-D-Ala)-diphospho-undecaprenol => Undecaprenyl-diphospho-N-acetylmuramoyl-(N-acetylglucosamine)-L-alanyl-gamma-D-glutamyl-L-lysyl-D-alanyl-D-alanine. MurAc(oyl-L-Ala-D-gamma-Glu-L-Lys-D-Ala-D-Ala)-diphospho-undecaprenol + UDP-N-acetyl-alpha-D-glucosamine <=> Undecaprenyl-diphospho-N-acetylmuramoyl-(N-acetylglucosamine)-L-alanyl-gamma-D-glutamyl-L-lysyl-D-alanyl-D-alanine + UDP (R05662, EC 2.4.1.227). Catalysed by UDP-N-acetylglucosamine--N-acetylmuramyl-(pentapeptide) pyrophosphoryl-undecaprenol N-acetylglucosamine transferase: murG (QN315_17535).
* UDP-N-acetylmuramoyl-L-alanyl-D-glutamate => UDP-N-acetylmuramoyl-L-alanyl-gamma-D-glutamyl-meso-2,6-diaminopimelate. ATP + UDP-N-acetylmuramoyl-L-alanyl-D-glutamate + meso-2,6-Diaminoheptanedioate <=> ADP + Orthophosphate + UDP-N-acetylmuramoyl-L-alanyl-gamma-D-glutamyl-meso-2,6-diaminopimelate (R02788, EC 6.3.2.13). Catalysed by UDP-N-acetylmuramoyl-L-alanyl-D-glutamate--2,6-diaminopimelate ligase: QN315_17560.
* UDP-N-acetylmuramoyl-L-alanyl-gamma-D-glutamyl-meso-2,6-diaminopimelate + D-Alanyl-D-alanine => UDP-N-acetylmuramoyl-L-alanyl-D-glutamyl-6-carboxy-L-lysyl-D-alanyl-D-alanine. ATP + UDP-N-acetylmuramoyl-L-alanyl-gamma-D-glutamyl-meso-2,6-diaminopimelate + D-Alanyl-D-alanine <=> ADP + Orthophosphate + UDP-N-acetylmuramoyl-L-alanyl-D-glutamyl-6-carboxy-L-lysyl-D-alanyl-D-alanine (R04617, EC 6.3.2.10). Catalysed by UDP-N-acetylmuramoyl-tripeptide--D-alanyl-D-alanine ligase: murF.
* UDP-N-acetylmuramoyl-L-alanyl-D-glutamyl-6-carboxy-L-lysyl-D-alanyl-D-alanine + di-trans,poly-cis-Undecaprenyl phosphate => Undecaprenyl-diphospho-N-acetylmuramoyl-L-alanyl-D-glutamyl-meso-2,6-diaminopimeloyl-D-alanyl-D-alanine. UDP-N-acetylmuramoyl-L-alanyl-D-glutamyl-6-carboxy-L-lysyl-D-alanyl-D-alanine + di-trans,poly-cis-Undecaprenyl phosphate <=> UMP + Undecaprenyl-diphospho-N-acetylmuramoyl-L-alanyl-D-glutamyl-meso-2,6-diaminopimeloyl-D-alanyl-D-alanine (R05630, EC 2.7.8.13). Catalysed by phospho-N-acetylmuramoyl-pentapeptide-transferase: mraY.
* Undecaprenyl-diphospho-N-acetylmuramoyl-L-alanyl-D-glutamyl-meso-2,6-diaminopimeloyl-D-alanyl-D-alanine => Undecaprenyl-diphospho-N-acetylmuramoyl-(N-acetylglucosamine)-L-alanyl-D-glutamyl-meso-2,6-diaminopimeloyl-D-alanyl-D-alanine. Undecaprenyl-diphospho-N-acetylmuramoyl-L-alanyl-D-glutamyl-meso-2,6-diaminopimeloyl-D-alanyl-D-alanine + UDP-N-acetyl-alpha-D-glucosamine <=> Undecaprenyl-diphospho-N-acetylmuramoyl-(N-acetylglucosamine)-L-alanyl-D-glutamyl-meso-2,6-diaminopimeloyl-D-alanyl-D-alanine + UDP (R05032, EC 2.4.1.227). Catalysed by UDP-N-acetylglucosamine--N-acetylmuramyl-(pentapeptide) pyrophosphoryl-undecaprenol N-acetylglucosamine transferase: murG.
* UDP-N-acetyl-3-(1-carboxyvinyl)-D-glucosamine => UDP-N-acetylmuramate. UDP-N-acetylmuramate + NADP+ <=> UDP-N-acetyl-3-(1-carboxyvinyl)-D-glucosamine + NADPH + H+ (R03192, EC 1.3.1.98). Catalysed by UDP-N-acetylmuramate dehydrogenase: murB.
* D-Alanine <=> D-Alanyl-D-alanine. ATP + 2 D-Alanine <=> ADP + Orthophosphate + D-Alanyl-D-alanine (R01150, EC 6.3.2.4). Catalysed by D-alanine-D-alanine ligase: QN315_17520.
* trans,trans-Farnesyl diphosphate => di-trans,poly-cis-Undecaprenyl diphosphate. trans,trans-Farnesyl diphosphate + 8 Isopentenyl diphosphate <=> di-trans,poly-cis-Undecaprenyl diphosphate + 8 Diphosphate (R06447, EC 2.5.1.31). Catalysed by undecaprenyl diphosphate synthase: uppS (QN315_01830).
* di-trans,poly-cis-Undecaprenyl diphosphate => di-trans,poly-cis-Undecaprenyl phosphate. di-trans,poly-cis-Undecaprenyl diphosphate + H2O <=> di-trans,poly-cis-Undecaprenyl phosphate + Orthophosphate (R05627, EC 3.6.1.27). Catalysed by undecaprenyl-diphosphatase: QN315_00110.

[Other genes on the map]
* QN315_00140: D-alanyl-D-alanine carboxypeptidase family protein [K07258; EC 3.4.16.4]
* rodA (QN315_02735): rod shape-determining protein RodA [K05837; EC 2.4.99.28]
* mrdA (QN315_02740): penicillin-binding protein 2 [K05515; EC 3.4.16.4]
* QN315_10365: PBP1A family penicillin-binding protein [K05366; EC 2.4.99.28, 3.4.16.4]
* QN315_17540: putative peptidoglycan glycosyltransferase FtsW [K03588; EC 2.4.99.28]
* QN315_17565: penicillin-binding protein 2 [K03587; EC 3.4.16.4]

[Compounds on the reference map, across all species]
UDP-N-acetyl-alpha-D-glucosamine; D-Alanine; trans,trans-Farnesyl diphosphate; UDP-N-acetylmuramoyl-L-alanyl-D-glutamate; D-Alanyl-D-alanine; UDP-N-acetylmuramate; UDP-N-acetylmuramoyl-L-alanine; di-trans,poly-cis-Undecaprenyl diphosphate; UDP-N-acetyl-3-(1-carboxyvinyl)-D-glucosamine; UDPMurNAc(oyl-L-Ala-D-gamma-Glu-L-Lys-D-Ala-D-Ala); MurAc(oyl-L-Ala-D-gamma-Glu-L-Lys-D-Ala-D-Ala)-diphospho-undecaprenol; UDP-N-acetylmuramoyl-L-alanyl-gamma-D-glutamyl-meso-2,6-diaminopimelate; UDP-N-acetylmuramoyl-L-alanyl-D-glutamyl-6-carboxy-L-lysyl-D-alanyl-D-alanine; UDP-N-acetylmuramoyl-L-alanyl-gamma-D-glutamyl-L-lysine; Undecaprenyl-diphospho-N-acetylmuramoyl-(N-acetylglucosamine)-L-alanyl-gamma-D-glutamyl-L-lysyl-D-alanyl-D-alanine; Undecaprenyl-diphospho-N-acetylmuramoyl-(N-acetylglucosamine)-L-alanyl-D-isoglutaminyl-L-lysyl-D-alanyl-D-alanine; Undecaprenyl-diphospho-N-acetylmuramoyl-(N-acetylglucosamine)-L-alanyl-D-isoglutaminyl-L-lysyl-(glycyl)5-D-alanyl-D-alanine; Crosslinked peptidoglycan; Undecaprenyl-diphospho-N-acetylmuramoyl-L-alanyl-D-glutamyl-meso-2,6-diaminopimeloyl-D-alanyl-D-alanine; Undecaprenyl-diphospho-N-acetylmuramoyl-(N-acetylglucosamine)-L-alanyl-D-glutamyl-meso-2,6-diaminopimeloyl-D-alanyl-D-alanine; Undecaprenyl-diphospho-N-acetylmuramoyl-(N-acetylglucosamine)-L-alanyl-D-isoglutaminyl-L-lysyl-(glycyl)-D-alanyl-D-alanine; Undecaprenyl-diphospho-N-acetylmuramoyl-(N-acetylglucosamine)-L-alanyl-D-isoglutaminyl-L-lysyl-(glycyl)3-D-alanyl-D-alanine; Undecaprenyl-diphospho-N-acetylmuramoyl-(N-acetylglucosamine)-L-alanyl-gamma-D-glutamyl-L-lysyl-(L-alanyl-L-alanyl)-D-alanyl-D-alanine; Undecaprenyl-diphospho-N-acetylmuramoyl-(N-acetylglucosamine)-L-alanyl-gamma-D-glutamyl-L-lysyl-(L-alanyl)-D-alanyl-D-alanine; di-trans,poly-cis-Undecaprenyl phosphate; di-trans,poly-cis-Undecaprenol; UDP-N-acetyl-alpha-D-muramoyl-L-alanyl-L-glutamate

[Related pathways]
* D-Amino acid metabolism; Amino sugar and nucleotide sugar metabolism; Terpenoid backbone biosynthesis
